Iron-sulfur cluster biosynthesis in Buchnera aphidicola (Brachycaudus cardui)

Class: Cofactor biosynthesis. Proteins placed by automatic annotation (unreviewed entries).

Member: cysteine desulfurase (EC 2.8.1.7). Genes: iscS (D9V67_03105, A0A4D6XXF5)
  (sulfur carrier)-H + L-cysteine = (sulfur carrier)-SH + L-alanine [RHEA:43892]
